# RNA processing > mRNA silencing > transacting siRNA pathway > ssRNA polymerase (RDR6)

Organism: Amborella trichopoda
Source: MapMan bin assignment (PLAZA 5.0)

Genes assigned to this bin (2):
- ATR1120G049
- ATR1120G112

Identifier: 16.9.1.1
Parent bin: RNA processing > mRNA silencing > transacting siRNA pathway
